One subsystem of EMBL GEMs Actinokineospora enzanensis DSM 44649, a genome-scale metabolic model of Actinokineospora enzanensis DSM 44649: 12 reactions and 25 genes.
The model file names no subsystems; reactions are grouped by the subsystem or pathway that their identifiers have in BiGG, VMH, KEGG or MetaCyc, so a group may be only a fragment of its pathway.

1. Glucose dehydrogenase (ubiquinone-8 as acceptor) (periplasm)
   Ubiquinone-8 [cytosol] + D-Glucose [periplasm] + H2O [periplasm] → Ubiquinol-8 [cytosol] + D-Gluconate [periplasm] + H+ [periplasm]
   Genes: WP_018682130.1 or WP_026316366.1

2. L-Lactate dehydrogenase (ubiquinone), EC 1.1.2.3
   L-Lactate + Ubiquinone-8 → Pyruvate + Ubiquinol-8  (cytosol)
   Genes: WP_018681760.1 or WP_018686986.1

3. NADH dehydrogenase (ubiquinone-8 )
   H+ + NADH + Ubiquinone-8 → NAD+ + Ubiquinol-8  (cytosol)
   Genes: WP_018683250.1

4. NADPH Quinone Reductase (Ubiquinone-8)
   H+ + NADPH + Ubiquinone-8 → NADP+ + Ubiquinol-8  (cytosol)
   Genes: WP_084477408.1

5. NAD transhydrogenase, EC 1.6.1.3
   NAD+ + NADPH → NADH + NADP+  (cytosol)
   Genes: WP_018683062.1 and WP_018683063.1 and WP_018683064.1

6. Nitrate reductase (Ubiquinol-8)
   2 H+ [cytosol] + Nitrate [cytosol] + Ubiquinol-8 [cytosol] → H2O [cytosol] + Nitrite [cytosol] + Ubiquinone-8 [cytosol] + 2 H+ [extracellular space]
   Genes: WP_018681408.1 and WP_018681409.1 and WP_018681410.1 and WP_084476820.1

7. QRr
   H+ + NADPH + Ubiquinone → NADP+ + Ubiquinol  (cytosol)
   Genes: WP_018683417.1

8. Thioredoxin reductase (NADPH), EC 1.8.1.9
   H+ + NADPH + Oxidized thioredoxin → NADP+ + Reduced thioredoxin  (cytosol)
   Genes: WP_018683321.1 or WP_018683767.1 or WP_018684259.1 or WP_084477150.1

9. CYO1a
   2 H+ [cytosol] + 2 Ferricytochrome c [cytosol] + Ubiquinol [cytosol] → 2 H+ [extracellular space] + 2 Ferrocytochrome c C42H53FeN8O6S2 [cytosol] + Ubiquinone [cytosol]
   Genes: WP_018685721.1 and WP_018685722.1 and WP_018685723.1

10. CYO1b
   0.5 O2 + 2 Ferrocytochrome c C42H53FeN8O6S2 → H2O + 2 Ferricytochrome c  (cytosol)
   Genes: WP_018686123.1 and WP_018686882.1 and WP_033401173.1 and WP_084477362.1

11. L-Lactate dehydrogenase (menaquinone), EC 1.1.2.3
   L-Lactate + Menaquinone 8 → Menaquinol 8 + Pyruvate  (cytosol)
   Genes: WP_018681760.1 or WP_018686986.1

12. Nitrate reductase (Menaquinol-8)
   2 H+ [cytosol] + Menaquinol 8 [cytosol] + Nitrate [cytosol] → H2O [cytosol] + Menaquinone 8 [cytosol] + Nitrite [cytosol] + 2 H+ [extracellular space]
   Genes: WP_018681408.1 and WP_018681409.1 and WP_018681410.1 and WP_084476820.1

Subsystem: Oxidative Phosphorylation